Pentose phosphate pathway in Spiribacter salinus M19-40

Class: Carbohydrate degradation. Proteins placed by automatic annotation (unreviewed entries).

Sub-pathway: D-ribose 5-phosphate from D-ribulose 5-phosphate (non-oxidative stage)
Step 1 of 1: ribose-5-phosphate isomerase (EC 5.3.1.6). Genes: rpiA (SPISAL_08090, R4VMS4)
  aldehydo-D-ribose 5-phosphate = D-ribulose 5-phosphate [RHEA:14657]

Sub-pathway: D-glyceraldehyde 3-phosphate and beta-D-fructose 6-phosphate from D-ribose 5-phosphate and D-xylulose 5-phosphate (non-oxidative stage)
Step 2 of 3: transaldolase (EC 2.2.1.2). Genes: tal (SPISAL_03790, R4VK10)
  D-sedoheptulose 7-phosphate + D-glyceraldehyde 3-phosphate = D-erythrose 4-phosphate + beta-D-fructose 6-phosphate [RHEA:17053]

Sub-pathway: D-ribulose 5-phosphate from D-glucose 6-phosphate (oxidative stage)
Step 1 of 3: glucose-6-phosphate dehydrogenase (NADP(+)) (EC 1.1.1.49); glucose-6-phosphate dehydrogenase [NAD(P)(+)] (EC 1.1.1.363). Genes: zwf (SPISAL_03600, R4V4E2)
  D-glucose 6-phosphate + NADP(+) = 6-phospho-D-glucono-1,5-lactone + NADPH + H(+) [RHEA:15841]
Step 2 of 3: 6-phosphogluconolactonase (EC 3.1.1.31). Genes: pgl (SPISAL_03595, R4VML8)
  6-phospho-D-glucono-1,5-lactone + H2O = 6-phospho-D-gluconate + H(+) [RHEA:12556]
